# Lipid metabolism > glycerolipid biosynthesis > cardiolipin > cardiolipin deacylase

Organism: Physcomitrium patens
Source: MapMan bin assignment (PLAZA 5.0)

Genes assigned to this bin (1):
- LOC112286846 (putative 1-acylglycerol-3-phosphate O-acyltransferase)

Identifier: 5.2.8.2
Parent bin: Lipid metabolism > glycerolipid biosynthesis > cardiolipin
